Organism: Myripristis murdjan. Proteins placed by automatic annotation (unreviewed entries).

Sub-pathway: serotonin from L-tryptophan
Step 1 of 2: tryptophan 5-monooxygenase (EC 1.14.16.4). Genes: LOC115355184 (A0A667X5E5), tph2 (A0A667ZID1), tph1a (A0A667ZMA0)
  (6R)-L-erythro-5,6,7,8-tetrahydrobiopterin + L-tryptophan + O2 = 5-hydroxy-L-tryptophan + (4aS,6R)-4a-hydroxy-L-erythro-5,6,7,8-tetrahydrobiopterin [RHEA:16709]

Pathway: serotonin biosynthesis (aromatic compound metabolism) in Myripristis murdjan.
